Arginine biosynthesis in Dongshaea marina DM2

Genome GCF_003072645.1 (Gammaproteobacteria); 9 of 12 orthologous groups present.

- ArgA, N-acetylglutamate synthase (COG1246; EC 2.3.1.1): DB847_RS10265 (WP_108650592.1, 129 aa), DB847_RS20055 (WP_108652281.1, 143 aa), DB847_RS20225 (WP_159084769.1, 142 aa)
- ArgB, N-acetylglutamate kinase (COG0548; EC 2.7.2.8): DB847_RS10270 (WP_108650593.1, 259 aa)
- ArgC, N-acetyl-gamma-glutamylphosphate reductase (COG0002; EC 1.2.1.38): DB847_RS10275 (WP_108650594.1, 334 aa)
- ArgD, Acetylornithine aminotransferase (COG0160; EC 2.6.1.11): DB847_RS12675 (WP_108651035.1, 418 aa)
- ArgE, Acetylornithine deacetylase (COG0624; EC 3.5.1.16): DB847_RS07480 (WP_108650113.1, 377 aa), DB847_RS10280 (WP_108650595.1, 378 aa), DB847_RS12860 (WP_108651066.1, 404 aa), DB847_RS16405 (WP_108651669.1, 453 aa)
- CarA, Carbamoylphosphate synthase small subunit (COG0505; EC 6.3.5.5): DB847_RS03765 (WP_108649515.1, 378 aa)
- CarB, Carbamoylphosphate synthase large subunit (COG0458; EC 6.3.5.5): DB847_RS05010 (WP_108649716.1, 340 aa)
- ArgF, Ornithine carbamoyltransferase (COG0078; EC 2.1.3.3): DB847_RS12850 (WP_108651065.1, 396 aa), DB847_RS20690 (WP_108652373.1, 334 aa)
- ArgH, Argininosuccinate lyase (COG0165; EC 4.3.2.1): DB847_RS21905 (WP_108652575.1, 461 aa)
Not found in this genome: ArgJ (COG1364), ArgD (COG4992), ArgG (COG0137)
